# HNRNPL
Organism: Homo sapiens
Evidence: text mining, prediction, high-throughput screens or automatic expansion of pathway diagrams; not curated as such by hand
Identifier: P14866
Protein name: Heterogeneous nuclear ribonucleoprotein L

Text-mined or predicted regulation:
FOS (Protein c-Fos) regulates transcription of HNRNPL [ENCODE-proximal, PAZAR, DoRothEA confidence D; PMID 20139302]
HIF1A (Hypoxia-inducible factor 1-alpha) regulates transcription of HNRNPL [HTRIdb, PAZAR, DoRothEA confidence D; PMID 19828020]
YBX1 (Y-box-binding protein 1) induces transcription of HNRNPL [ExTRI; PMID 10809782]
Transcription factors without a cited paper, each regulates transcription of HNRNPL: ARID2 [ARACNe-GTEx, ReMap, DoRothEA confidence C]; ARID3A, ATF1, ATF2, ATF3, BHLHE40, CEBPD, CEBPZ, CREB3L1, CXXC4, E2F1, E2F6, E2F7, ELF1, GRHL2, HMGN3, IRF3, KDM5B, KLF13, KLF5, MAF, MAZ, MBD3, MNT, MXI1, MYC, MYCN, MYNN, NFATC1, NRF1, PAX5, POU2F2, RARA, RBPJ, RXRA, SIX5, SMAD5, SP4, SREBF1, SRF, THAP1, USF2, ZBED1, ZBTB16, ZFX, ZHX2, ZNF207, ZNF639 [ReMap, DoRothEA confidence D]; CTCF, ESR1, FOXA1, MITF, TFAP2C [PAZAR, DoRothEA confidence D]; CTCFL, NFYA, NFYB, NR3C1, PBX3, SP2 [ENCODE-proximal]; E2F4, EGR1, ETS1 [PAZAR, ReMap, DoRothEA confidence B]; GATA2 [JASPAR, PAZAR, DoRothEA confidence C]; GATA3 [HOCOMOCO, JASPAR, PAZAR, DoRothEA confidence C]; NFKB1 [ARACNe-GTEx, JASPAR, ReMap, DoRothEA confidence B]; SP1 [ENCODE-proximal, ReMap, DoRothEA confidence D]; ZNF740 [JASPAR, ReMap, DoRothEA confidence C]